Pyridoxal 5'-phosphate salvage in Jannaschia seohaensis

Class: Cofactor metabolism. Proteins placed by automatic annotation (unreviewed entries).

Sub-pathway: pyridoxal 5'-phosphate from pyridoxine 5'-phosphate
Step 1 of 1: pyridoxal 5'-phosphate synthase (EC 1.4.3.5). Genes: pdxH (BCF38_104137, A0A2Y9ARC0)
  pyridoxine 5'-phosphate + O2 = pyridoxal 5'-phosphate + H2O2 [RHEA:15149]
  pyridoxamine 5'-phosphate + O2 + H2O = pyridoxal 5'-phosphate + H2O2 + NH4(+) [RHEA:15817]
